Adenosylcobalamin biosynthesis in Brevibacillus fortis

Class: Cofactor biosynthesis. Proteins placed by automatic annotation (unreviewed entries).

Sub-pathway: cob(II)yrinate a,c-diamide from sirohydrochlorin (anaerobic route)
Step 6 of 10: cobalt-precorrin-5B (C(1))-methyltransferase (EC 2.1.1.195). Genes: cbiD (C7R93_28940, A0A2P7UGB3)
  Co-precorrin-5B + S-adenosyl-L-methionine = Co-precorrin-6A + S-adenosyl-L-homocysteine [RHEA:26285]
Step 10 of 10: cobyrinate a,c-diamide synthase (glutamine-hydrolyzing) (EC 6.3.5.11). Genes: cbiA (C7R93_28965, A0A2P7UGD8)
  cob(II)yrinate + 2 L-glutamine + 2 ATP + 2 H2O = cob(II)yrinate a,c diamide + 2 L-glutamate + 2 ADP + 2 phosphate + 2 H(+) [RHEA:26289]

Sub-pathway: adenosylcobalamin from cob(II)yrinate a,c-diamide
Step 2 of 7: corrinoid adenosyltransferase (EC 2.5.1.17). Genes: C7R93_08375 (A0A2P7VEJ7)
  2 cob(II)alamin + reduced [electron-transfer flavoprotein] + 2 ATP = 2 adenosylcob(III)alamin + 2 triphosphate + oxidized [electron-transfer flavoprotein] + 3 H(+) [RHEA:28671]
  2 cob(II)yrinate a,c diamide + reduced [electron-transfer flavoprotein] + 2 ATP = 2 adenosylcob(III)yrinate a,c-diamide + 2 triphosphate + oxidized [electron-transfer flavoprotein] + 3 H(+) [RHEA:11528]
Step 5 of 7: adenosylcobinamide-phosphate guanylyltransferase (EC 2.7.7.62); adenosylcobinamide kinase (EC 2.7.1.156). Genes: C7R93_18125 (A0A2P7V2L5)
  adenosylcob(III)inamide phosphate + GTP + H(+) = adenosylcob(III)inamide-GDP + diphosphate [RHEA:22712]
  adenosylcob(III)inamide + GTP = adenosylcob(III)inamide phosphate + GDP + H(+) [RHEA:15765]
  adenosylcob(III)inamide + ATP = adenosylcob(III)inamide phosphate + ADP + H(+) [RHEA:15769]
Step 5 of 7: adenosylcobinamide-phosphate guanylyltransferase (EC 2.7.7.62); adenosylcobinamide kinase (EC 2.7.1.156). Genes: C7R93_28900 (A0A2P7UGD9)
  adenosylcob(III)inamide phosphate + GTP + H(+) = adenosylcob(III)inamide-GDP + diphosphate [RHEA:22712]
  adenosylcob(III)inamide + ATP = adenosylcob(III)inamide phosphate + ADP + H(+) [RHEA:15769]
  adenosylcob(III)inamide + GTP = adenosylcob(III)inamide phosphate + GDP + H(+) [RHEA:15765]
Step 7 of 7: adenosylcobinamide-GDP ribazoletransferase (EC 2.7.8.26). Genes: cobS (C7R93_28905, A0A2P7UGB9)
  alpha-ribazole 5'-phosphate + adenosylcob(III)inamide-GDP = adenosylcob(III)alamin 5'-phosphate + GMP + H(+) [RHEA:23560]
  alpha-ribazole + adenosylcob(III)inamide-GDP = adenosylcob(III)alamin + GMP + H(+) [RHEA:16049]

Not placed at a step:
Member: threonine-phosphate decarboxylase (EC 4.1.1.81). Genes: C7R93_28895 (A0A2P7UGA1)
  O-phospho-L-threonine + H(+) = (R)-1-aminopropan-2-yl phosphate + CO2 [RHEA:11492]
Other members. Genes: cobJ (C7R93_28920, A0A2P7UG85), C7R93_28935 (A0A2P7UG92), cobQ (C7R93_28970, A0A2P7UG95), C7R93_28945 (A0A2P7UGB1), cobD (C7R93_28915, A0A2P7UGC9), cobM (C7R93_28955, A0A2P7UGD0), cobI (C7R93_28950, A0A2P7UGF1), cobK (C7R93_28930, A0A2P7UGN0), cbiN (C7R93_12960, A0A2P7V7Y8), cbiM (C7R93_12965, A0A2P7V7Z1)
